Solute transport > carrier-mediated transport > APC superfamily > SulP family > sulfate transporter (SULTR)
Acer truncatum, MapMan bin assignment (PLAZA 5.0)

Identifier: 24.2.3.1.1
Parent bin: Solute transport > carrier-mediated transport > APC superfamily > SulP family

Genes assigned to this bin (14):
Atru.chr1.3263, Atru.chr11.489_Atru.chr11.490, Atru.chr12.563, Atru.chr13.1267, Atru.chr13.1268, Atru.chr13.1269, Atru.chr4.209, Atru.chr4.2376, Atru.chr4.2400, Atru.chr5.1500, Atru.chr6.938, Atru.chr6.942, Atru.chr7.1316, Atru.chr7.1317
